Organism: Allium sativum
Source: MapMan bin assignment (PLAZA 5.0)

Genes assigned to this bin (2):
- Asa6G00361
- Asa8G00744

MapMan bin: External stimuli response > toxic compounds > arsenic > vacuolar sequestration > glutathione S-conjugate transporter
Identifier: 26.7.2.4.1
Parent bin: External stimuli response > toxic compounds > arsenic > vacuolar sequestration
